Organism: Dioscorea dumetorum
Source: MapMan bin assignment (PLAZA 5.0)

Genes assigned to this bin (2):
- DDU556G0637
- DDU582G0008

MapMan bin: RNA processing > organelle machinery > pre-mRNA splicing > mitochondrial RNA splicing > group-II intron splicing > splicing factor (MISF26)
Identifier: 16.11.4.2.1.10
Parent bin: RNA processing > organelle machinery > pre-mRNA splicing > mitochondrial RNA splicing > group-II intron splicing
